Gfra4
Organism: Mus musculus (translated from human by orthology)
Identifier: Q9JJT2
Protein name: GDNF family receptor alpha-4

Regulation collected from pathway and interaction resources:
Pspn activates Gfra4 [CellTalkDB, Fantom5, HPMR, HPRD, Ramilowski2015, SIGNOR, STRING, Wang, connectomeDB2020, iTALK; PMID 11116144, 11544105]
Ret (Proto-oncogene tyrosine-protein kinase receptor Ret) acts on Gfra4 [Cellinker; PMID 9883723]